IMP biosynthesis via de novo pathway in Methanobacterium subterraneum

Class: Purine metabolism. Proteins placed by automatic annotation (unreviewed entries).

Sub-pathway: 5-amino-1-(5-phospho-D-ribosyl)imidazole from N(2)-formyl-N(1)-(5-phospho-D-ribosyl)glycinamide
Step 1 of 2: phosphoribosylformylglycinamidine synthase (EC 6.3.5.3). Genes: purS (BK009_01200, A0A2H4VMU3), purL (BK009_09100, A0A2H4VRT7)
  N(2)-formyl-N(1)-(5-phospho-beta-D-ribosyl)glycinamide + L-glutamine + ATP + H2O = 2-formamido-N(1)-(5-O-phospho-beta-D-ribosyl)acetamidine + L-glutamate + ADP + phosphate + H(+) [RHEA:17129]
Step 1 of 2: phosphoribosylformylglycinamidine synthase (EC 6.3.5.3); glutaminase (EC 3.5.1.2). Genes: purQ (BK009_01195, A0A2H4V941)
  N(2)-formyl-N(1)-(5-phospho-beta-D-ribosyl)glycinamide + L-glutamine + ATP + H2O = 2-formamido-N(1)-(5-O-phospho-beta-D-ribosyl)acetamidine + L-glutamate + ADP + phosphate + H(+) [RHEA:17129]
  L-glutamine + H2O = L-glutamate + NH4(+) [RHEA:15889]
Step 2 of 2: phosphoribosylformylglycinamidine cyclo-ligase (EC 6.3.3.1). Genes: purM (BK009_07655, A0A2H4VR64)
  2-formamido-N(1)-(5-O-phospho-beta-D-ribosyl)acetamidine + ATP = 5-amino-1-(5-phospho-beta-D-ribosyl)imidazole + ADP + phosphate + H(+) [RHEA:23032]

Sub-pathway: 5-amino-1-(5-phospho-D-ribosyl)imidazole-4-carboxylate from 5-amino-1-(5-phospho-D-ribosyl)imidazole (N5-CAIR route)
Step 2 of 2: 5-(carboxyamino)imidazole ribonucleotide mutase (EC 5.4.99.18). Genes: purE (BK009_08995, A0A2H4VRT4)
  5-carboxyamino-1-(5-phospho-D-ribosyl)imidazole + H(+) = 5-amino-1-(5-phospho-D-ribosyl)imidazole-4-carboxylate [RHEA:13193]

Sub-pathway: 5-amino-1-(5-phospho-D-ribosyl)imidazole-4-carboxamide from 5-amino-1-(5-phospho-D-ribosyl)imidazole-4-carboxylate
Step 1 of 2: phosphoribosylaminoimidazolesuccinocarboxamide synthase (EC 6.3.2.6). Genes: purC (BK009_01205, A0A2H4VTH5)
  5-amino-1-(5-phospho-D-ribosyl)imidazole-4-carboxylate + L-aspartate + ATP = (2S)-2-[5-amino-1-(5-phospho-beta-D-ribosyl)imidazole-4-carboxamido]succinate + ADP + phosphate + 2 H(+) [RHEA:22628]
Step 2 of 2: adenylosuccinate lyase (EC 4.3.2.2). Genes: BK009_09935 (A0A2H4VS94)
  (2S)-2-[5-amino-1-(5-phospho-beta-D-ribosyl)imidazole-4-carboxamido]succinate = 5-amino-1-(5-phospho-beta-D-ribosyl)imidazole-4-carboxamide + fumarate [RHEA:23920]
  N(6)-(1,2-dicarboxyethyl)-AMP = fumarate + AMP [RHEA:16853]

Sub-pathway: 5-formamido-1-(5-phospho-D-ribosyl)imidazole-4-carboxamide from 5-amino-1-(5-phospho-D-ribosyl)imidazole-4-carboxamide (formate route)
Step 1 of 1: formate--phosphoribosylaminoimidazolecarboxamide ligase (EC 6.3.4.23). Genes: purP (BK009_10205, A0A2H4VSC8)
  5-amino-1-(5-phospho-beta-D-ribosyl)imidazole-4-carboxamide + formate + ATP = 5-formamido-1-(5-phospho-D-ribosyl)imidazole-4-carboxamide + ADP + phosphate [RHEA:24836]

Sub-pathway: IMP from 5-formamido-1-(5-phospho-D-ribosyl)imidazole-4-carboxamide
Step 1 of 1: IMP cyclohydrolase (EC 3.5.4.10). Genes: purO (BK009_10810, A0A2H4VSS5)
  IMP + H2O = 5-formamido-1-(5-phospho-D-ribosyl)imidazole-4-carboxamide [RHEA:18445]

Sub-pathway: N(1)-(5-phospho-D-ribosyl)glycinamide from 5-phospho-alpha-D-ribose 1-diphosphate
Step 1 of 2: amidophosphoribosyltransferase (EC 2.4.2.14). Genes: purF (BK009_11740, A0A2H4VT85)
  5-phospho-beta-D-ribosylamine + L-glutamate + diphosphate = 5-phospho-alpha-D-ribose 1-diphosphate + L-glutamine + H2O [RHEA:14905]
Step 2 of 2: phosphoribosylamine--glycine ligase (EC 6.3.4.13). Genes: purD (BK009_09625, A0A2H4VS30)
  5-phospho-beta-D-ribosylamine + glycine + ATP = N(1)-(5-phospho-beta-D-ribosyl)glycinamide + ADP + phosphate + H(+) [RHEA:17453]
